Reactions with no subsystem in unclassified Ruminococcaceae (metagenomic species pangenome msp_0393) (part 3 of 3)
Subsystem of Gut microbiome atlas model msp_0393, a genome-scale metabolic model of unclassified Ruminococcaceae (metagenomic species pangenome msp_0393). It holds 511 reactions.

- ATP + 1,2-Diacyl-sn-glycerol dihexadec-9-enoyl -> ADP + 1,2-dihexadec-9-enoyl-sn-glycerol 3-phosphate in the cytosol. diacylglycerol kinase (n-C16:1) (EC 2.7.1.107), no gene assigned.
- ATP + 1,2-Diacyl-sn-glycerol dioctadecanoyl -> ADP + 1,2-dioctadecanoyl-sn-glycerol 3-phosphate in the cytosol. diacylglycerol kinase (n-C18:0) (EC 2.7.1.107), no gene assigned.
- ATP + 1,2-Diacyl-sn-glycerol dioctadec-11-enoyl -> ADP + 1,2-dioctadec-11-enoyl-sn-glycerol 3-phosphate in the cytosol. diacylglycerol kinase (n-C18:1) (EC 2.7.1.107), no gene assigned.
- NADH + H+ + trans-3-cis-5-dodecenoyl-[acyl-carrier protein] -> NAD + cis-dodec-5-enoyl-[acyl-carrier protein] in the cytosol. enoyl-[acyl-carrier-protein] reductase (NADH) (n-C12:1) (EC 1.3.1.9), no gene assigned.
- NADH + H+ + trans-3-cis-7-myristoleoyl-[acyl-carrier protein] -> NAD + Tetradecenoyl-ACP in the cytosol. enoyl-[acyl-carrier-protein] reductase (NADH) (n-C14:1) (EC 1.3.1.9), no gene assigned.
- H2O + Tetradecenoyl-ACP -> H+ + ACP + tetradecenoate in the cytosol. fatty-acyl-ACP hydrolase (EC 3.1.2.14), no gene assigned.
- NADH + H+ + trans-3-cis-9-palmitoleoyl-[acyl-carrier protein] -> NAD + Hexadecenoyl-ACP in the cytosol. enoyl-[acyl-carrier-protein] reductase (NADH) (n-C16:1) (EC 1.3.1.9), no gene assigned.
- H2O + Hexadecenoyl-ACP -> H+ + ACP + hexadecenoate in the cytosol. fatty-acyl-ACP hydrolase (EC 3.1.2.14), no gene assigned.
- NADH + H+ + trans-octadec-2-enoyl-[acyl-carrier protein] -> NAD + Octadecanoyl-ACP in the cytosol. enoyl-[acyl-carrier-protein] reductase (NADH) (n-C18:0) (EC 1.3.1.9), no gene assigned.
- NADH + H+ + trans-3-cis-11-vacceoyl-[acyl-carrier protein] -> NAD + Octadecenoyl-ACP in the cytosol. enoyl-[acyl-carrier-protein] reductase (NADH) (n-C18:1) (EC 1.3.1.9), no gene assigned.
- H2O + Octadecenoyl-ACP -> H+ + ACP + octadecenoate in the cytosol. fatty-acyl-ACP hydrolase (EC 3.1.2.14), no gene assigned.
- H2O + (2E)-Octadecenoyl-CoA -> (S)-3-Hydroxyoctadecanoyl-CoA in the cytosol. 3-hydroxyacyl-CoA dehydratase (3-hydroxyoctadecanoyl-CoA) (EC 4.2.1.17), no gene assigned.
- ATP + CoA + H+ + Decanoate -> PPi + AMP + Decanoyl-CoA in the cytosol. fatty-acid-CoA ligase (decanoate transport via vectoral Co-A coupling) (EC 6.2.1.3), no gene assigned.
- ATP + CoA + H+ + Hexanoate -> PPi + AMP + Hexanoyl-CoA in the cytosol. fatty-acid-CoA ligase (hexanoate transport via vectoral Co-A coupling) (EC 6.2.1.3), no gene assigned.
- ATP + CoA + H+ + octanoate -> PPi + AMP + Octanoyl-CoA in the cytosol. fatty-acid-CoA ligase (octanoate transport via vectoral Co-A coupling) (EC 6.2.1.3), no gene assigned.
- H2O + Glycerophosphoserine -> L-Serine + Glycerol-3-phosphate in the cytosol. Glycerophosphodiester phosphodiesterase (Glycerophosphoserine) (EC 3.1.4.46), no gene assigned.
- CoA + 3-Oxostearoyl-CoA -> Acetyl-CoA + Palmitoyl-CoA in the cytosol. 3-ketoacyl-CoA thiolase (EC 2.3.1.16), no gene assigned.
- L-Lactate + Ubiquinone-8 -> Pyruvate + Ubiquinol-8 in the cytosol. L-Lactate dehydrogenase (ubiquinone) (EC 1.1.2.3), no gene assigned.
- L-Lactate + Menaquinone 8 -> Pyruvate + Menaquinol 8 in the cytosol. L-Lactate dehydrogenase (menaquinone) (EC 1.1.2.3), no gene assigned.
- H2O + 1-Acyl-sn-glycero-3-phosphoethanolamine dodecanoyl -> H+ + Glycerophosphoethanolamine + ddca in the cytosol. Lysophospholipase L1 (2-acylglycerophosphoethanolamine, n-C12:0) (periplasm) (EC 3.1.1.5), no gene assigned.
- H2O + 1-Acyl-sn-glycero-3-phosphoethanolamine tetradecanoyl -> H+ + Glycerophosphoethanolamine + Myristic acid in the cytosol. Lysophospholipase L1 (2-acylglycerophosphoethanolamine, n-C14:0) (periplasm) (EC 3.1.1.5), no gene assigned.
- H2O + 1-Acyl-sn-glycero-3-phosphoethanolamine tetradec-7-enoyl -> H+ + Glycerophosphoethanolamine + tetradecenoate in the cytosol. Lysophospholipase L1 (2-acylglycerophosphoethanolamine, n-C14:1) (periplasm) (EC 3.1.1.5), no gene assigned.
- H2O + 1-Acyl-sn-glycero-3-phosphoethanolamine hexadecanoyl -> H+ + Palmitate + Glycerophosphoethanolamine in the cytosol. Lysophospholipase L1 (2-acylglycerophosphoethanolamine, n-C16:0) (periplasm) (EC 3.1.1.5), no gene assigned.
- H2O + 1-Acyl-sn-glycero-3-phosphoethanolamine hexadec-9-enoyl -> H+ + Glycerophosphoethanolamine + hexadecenoate in the cytosol. Lysophospholipase L1 (2-acylglycerophosphoethanolamine, n-C16:1) (periplasm) (EC 3.1.1.5), no gene assigned.
- H2O + H+ + L-2-Lysophosphatidylethanolamine -> Glycerophosphoethanolamine + ocdca in the cytosol. Lysophospholipase L1 (2-acylglycerophosphoethanolamine, n-C18:0) (periplasm) (EC 3.1.1.5), no gene assigned.
- H2O + L-2-Lysophosphatidylethanolamine -> H+ + Glycerophosphoethanolamine + octadecenoate in the cytosol. Lysophospholipase L1 (2-acylglycerophosphoethanolamine, n-C18:1) (periplasm) (EC 3.1.1.5), no gene assigned.
- H2O + 1-Acyl-sn-glycero-3-phosphoglycerol dodecanoyl -> H+ + ddca + Glycerophosphoglycerol in the cytosol. Lysophospholipase L1 (2-acylglycerophosphoglycerol, n-C12:0) (periplasm) (EC 3.1.1.5), no gene assigned.
- H2O + Glycerophosphoglycerol -> Glycerol-3-phosphate + Glycerol in the cytosol. Glycerophosphodiester phosphodiesterase (Glycerophosphoglycerol) (EC 3.1.4.46), no gene assigned.
- H2O + 1-Acyl-sn-glycero-3-phosphoglycerol tetradecanoyl -> H+ + Glycerophosphoglycerol + Myristic acid in the cytosol. Lysophospholipase L1 (2-acylglycerophosphoglycerol, n-C14:0) (periplasm) (EC 3.1.1.5), no gene assigned.
- H2O + 1-Acyl-sn-glycero-3-phosphoglycerol tetradec-7-enoyl -> H+ + Glycerophosphoglycerol + tetradecenoate in the cytosol. Lysophospholipase L1 (2-acylglycerophosphoglycerol, n-C14:1) (periplasm) (EC 3.1.1.5), no gene assigned.
- H2O + 1-Acyl-sn-glycero-3-phosphoglycerol hexadecanoyl -> H+ + Palmitate + Glycerophosphoglycerol in the cytosol. Lysophospholipase L1 (2-acylglycerophosphoglycerol, n-C16:0) (periplasm) (EC 3.1.1.5), no gene assigned.
- H2O + 1-Acyl-sn-glycero-3-phosphoglycerol hexadec-9-enoyl -> H+ + Glycerophosphoglycerol + hexadecenoate in the cytosol. Lysophospholipase L1 (2-acylglycerophosphoglycerol, n-C16:1) (periplasm) (EC 3.1.1.5), no gene assigned.
- H2O + 1-Acyl-sn-glycero-3-phosphoglycerol octadecanoyl -> H+ + ocdca + Glycerophosphoglycerol in the cytosol. Lysophospholipase L1 (2-acylglycerophosphoglycerol, n-C18:0) (periplasm) (EC 3.1.1.5), no gene assigned.
- H2O + 1-Acyl-sn-glycero-3-phosphoglycerol octadec-11-enoyl -> H+ + Glycerophosphoglycerol + octadecenoate in the cytosol. Lysophospholipase L1 (2-acylglycerophosphoglycerol, n-C18:1) (periplasm) (EC 3.1.1.5), no gene assigned.
- H2O + 2-dodecanoyl-sn-glycerol 3-phosphate -> H+ + Glycerol-3-phosphate + ddca in the cytosol. Lysophospholipase L2 (2-acylglycerophosphotidate, n-C12:0) (EC 3.1.1.5), no gene assigned.
- H2O + 2-tetradecanoyl-sn-glycerol 3-phosphate -> H+ + Glycerol-3-phosphate + Myristic acid in the cytosol. Lysophospholipase L2 (2-acylglycerophosphotidate, n-C14:0) (EC 3.1.1.5), no gene assigned.
- H2O + 2-tetradec-7-enoyl-sn-glycerol 3-phosphate -> H+ + Glycerol-3-phosphate + tetradecenoate in the cytosol. Lysophospholipase L2 (2-acylglycerophosphotidate, n-C14:1) (EC 3.1.1.5), no gene assigned.
- H2O + 2-hexadecanoyl-sn-glycerol 3-phosphate -> H+ + Glycerol-3-phosphate + Palmitate in the cytosol. Lysophospholipase L2 (2-acylglycerophosphotidate, n-C16:0) (EC 3.1.1.5), no gene assigned.
- H2O + 2-hexadec-9-enoyl-sn-glycerol 3-phosphate -> H+ + Glycerol-3-phosphate + hexadecenoate in the cytosol. Lysophospholipase L2 (2-acylglycerophosphotidate, n-C16:1) (EC 3.1.1.5), no gene assigned.
- H2O + 2-octadecanoyl-sn-glycerol 3-phosphate -> H+ + Glycerol-3-phosphate + ocdca in the cytosol. Lysophospholipase L2 (2-acylglycerophosphotidate, n-C18:0) (EC 3.1.1.5), no gene assigned.
- H2O + 2-octadec-11-enoyl-sn-glycerol 3-phosphate -> H+ + Glycerol-3-phosphate + octadecenoate in the cytosol. Lysophospholipase L2 (2-acylglycerophosphotidate, n-C18:1) (EC 3.1.1.5), no gene assigned.
- H2O + 2-Acyl-sn-glycero-3-phosphoethanolamine dodecanoyl -> H+ + Glycerophosphoethanolamine + ddca in the cytosol. Lysophospholipase L2 (2-acylglycerophosphoethanolamine, n-C12:0) (EC 3.1.1.5), no gene assigned.
- H2O + 2-Acyl-sn-glycero-3-phosphoethanolamine tetradecanoyl -> H+ + Glycerophosphoethanolamine + Myristic acid in the cytosol. Lysophospholipase L2 (2-acylglycerophosphoethanolamine, n-C14:0) (EC 3.1.1.5), no gene assigned.
- H2O + 2-Acyl-sn-glycero-3-phosphoethanolamine tetradec-7-enoyl -> H+ + Glycerophosphoethanolamine + tetradecenoate in the cytosol. Lysophospholipase L2 (2-acylglycerophosphoethanolamine, n-C14:1) (EC 3.1.1.5), no gene assigned.
- H2O + 2-Acyl-sn-glycero-3-phosphoethanolamine (n-C16:0) -> H+ + Palmitate + Glycerophosphoethanolamine in the cytosol. Lysophospholipase L2 (2-acylglycerophosphoethanolamine, n-C16:0) (EC 3.1.1.5), no gene assigned.
- H2O + 2-Acyl-sn-glycero-3-phosphoethanolamine hexadec-9-enoyl -> H+ + Glycerophosphoethanolamine + hexadecenoate in the cytosol. Lysophospholipase L2 (2-acylglycerophosphoethanolamine, n-C16:1) (EC 3.1.1.5), no gene assigned.
- H2O + 2-Acyl-sn-glycero-3-phosphoethanolamine (n-C18:0) -> H+ + Glycerophosphoethanolamine + ocdca in the cytosol. Lysophospholipase L2 (2-acylglycerophosphoethanolamine, n-C18:0) (EC 3.1.1.5), no gene assigned.
- H2O + 2-Acyl-sn-glycero-3-phosphoethanolamine octadec-11-enoyl -> H+ + Glycerophosphoethanolamine + octadecenoate in the cytosol. Lysophospholipase L2 (2-acylglycerophosphoethanolamine, n-C18:1) (EC 3.1.1.5), no gene assigned.
- H2O + 2-Acyl-sn-glycero-3-phosphoglycerol dodecanoyl -> H+ + ddca + Glycerophosphoglycerol in the cytosol. Lysophospholipase L2 (2-acylglycerophosphoglycerol, n-C12:0) (EC 3.1.1.5), no gene assigned.
- H2O + 2-Acyl-sn-glycero-3-phosphoglycerol tetradecanoyl -> H+ + Glycerophosphoglycerol + Myristic acid in the cytosol. Lysophospholipase L2 (2-acylglycerophosphoglycerol, n-C14:0) (EC 3.1.1.5), no gene assigned.
- H2O + 2-Acyl-sn-glycero-3-phosphoglycerol tetradec-7-enoyl -> H+ + Glycerophosphoglycerol + tetradecenoate in the cytosol. Lysophospholipase L2 (2-acylglycerophosphoglycerol, n-C14:1) (EC 3.1.1.5), no gene assigned.
- H2O + 2-Acyl-sn-glycero-3-phosphoglycerol hexadecanoyl -> H+ + Palmitate + Glycerophosphoglycerol in the cytosol. Lysophospholipase L2 (2-acylglycerophosphoglycerol, n-C16:0) (EC 3.1.1.5), no gene assigned.
- H2O + 2-Acyl-sn-glycero-3-phosphoglycerol hexadec-9-enoyl -> H+ + Glycerophosphoglycerol + hexadecenoate in the cytosol. Lysophospholipase L2 (2-acylglycerophosphoglycerol, n-C16:1) (EC 3.1.1.5), no gene assigned.
- H2O + 2-Acyl-sn-glycero-3-phosphoglycerol octadecanoyl -> H+ + ocdca + Glycerophosphoglycerol in the cytosol. Lysophospholipase L2 (2-acylglycerophosphoglycerol, n-C18:0) (EC 3.1.1.5), no gene assigned.
- H2O + 2-Acyl-sn-glycero-3-phosphoglycerol octadec-11-enoyl -> H+ + Glycerophosphoglycerol + octadecenoate in the cytosol. Lysophospholipase L2 (2-acylglycerophosphoglycerol, n-C18:1) (EC 3.1.1.5), no gene assigned.
- ATP + L-Lysine + H+ + tRNA(Lys) -> PPi + AMP + L-Lysine-tRNA (Lys) in the cytosol. Lysyl-tRNA synthetase (EC 6.1.1.6), no gene assigned.
- H2O + two disacharide linked murein units, pentapeptide crosslinked tetrapeptide (A2pm->D-ala) (middle of chain) <-> Ala-Ala + two disacharide linked murein units, tripeptide crosslinked tetrapeptide (A2pm->D-ala) (middle of chain) in the cytosol. murein L,D-carboxypeptidase (murein5px4p) (periplasm) (EC 3.4.17.13), no gene assigned.
- H2O + two linked disacharide pentapeptide murein units (uncrosslinked, middle of chain) <-> Ala-Ala + two linked disacharide pentapeptide and tripeptide murein units (uncrosslinked, middle of chain) in the cytosol. murein L,D-carboxypeptidase (murein5p5p) (periplasm) (EC 3.4.17.13), no gene assigned.
- H2O + dIMP -> Phosphate + H+ + Deoxyinosine in the cytosol. 5'-nucleotidase (dIMP) (EC 3.1.3.5), no gene assigned.
- H2O + GTP -> H+ + Guanosine + Triphosphate in the cytosol. Nucleoside triphosphate tripolyhydrolase (EC 3.1.5.1), no gene assigned.
- 3-phosphoadenylylsulfate + glutaredoxin (reduced) -> Adenosine 3-5-bisphosphate + Sulfite + glutaredoxin (oxidized) in the cytosol. phosphoadenylyl-sulfate reductase (glutaredoxin) (EC 1.8.4.8), no gene assigned.
- H2O + Adenosine 3-5-bisphosphate -> Phosphate + AMP + H+ in the cytosol. Adenosine 3',5'-bisphosphate 3'(2')-phosphohydrolase (EC 3.1.3.7), no gene assigned.
- ATP + Phosphate + H+ <-> ADP + PPi in the cytosol. polyphosphate kinase (EC 2.7.4.1), no gene assigned.
- 2 H+ + phosphatidylserine didodecanoyl <-> CO2 + phosphatidylethanolamine didodecanoyl in the cytosol. Phosphatidylserine decarboxylase (n-C12:0) (EC 4.1.1.65), no gene assigned.
- 2 H+ + phosphatidylserine ditetradecanoyl <-> CO2 + phosphatidylethanolamine ditetradecanoyl in the cytosol. Phosphatidylserine decarboxylase (n-C14:0) (EC 4.1.1.65), no gene assigned.
- 2 H+ + phosphatidylserine ditetradec-7-enoyl <-> CO2 + phosphatidylethanolamine ditetradec-7-enoyl in the cytosol. Phosphatidylserine decarboxylase (n-C14:1) (EC 4.1.1.65), no gene assigned.
- 2 H+ + phosphatidylserine dihexadecanoyl <-> CO2 + phosphatidylethanolamine dihexadecanoyl in the cytosol. Phosphatidylserine decarboxylase (n-C16:0) (EC 4.1.1.65), no gene assigned.
- 2 H+ + phosphatidylserine dihexadec-9-enoyl <-> CO2 + phosphatidylethanolamine dihexadec-9enoyl in the cytosol. Phosphatidylserine decarboxylase (n-C16:1) (EC 4.1.1.65), no gene assigned.
- 2 H+ + phosphatidylserine dioctadecanoyl <-> CO2 + phosphatidylethanolamine dioctadecanoyl in the cytosol. Phosphatidylserine decarboxylase (n-C18:0) (EC 4.1.1.65), no gene assigned.
- 2 H+ + phosphatidylserine dioctadec-11-enoyl <-> CO2 + phosphatidylethanolamine dioctadec-11-enoyl in the cytosol. Phosphatidylserine decarboxylase (n-C18:1) (EC 4.1.1.65), no gene assigned.
- H2O + UDP-N-acetylglucosamine -> UMP + N-Acetyl-D-glucosamine1-phosphate in the cytosol. UDP-N-acetyl-D-glucosamine pyrophosphohydrolase (periplasm) (EC 3.6.1.45), no gene assigned.
- H2O + N-Acetyl-D-glucosamine1-phosphate -> Phosphate + H+ + N-Acetyl-D-glucosamine in the cytosol. N-acetyl-D-glucosamine 1-phosphatase (periplasm) (EC 3.1.3.10), no gene assigned.
- H2O + UDP-galactose -> UMP + D-Galactose 1-phosphate in the cytosol. UDPgalactose pyrophosphohydrolase (EC 3.6.1.45), no gene assigned.
- H2O + D-Galactose 1-phosphate -> Phosphate + H+ + Galactose in the cytosol. D-galactose 1-phosphatase (EC 3.1.3.10), no gene assigned.
- H2O + UDPglucuronate -> UMP + D-Glucuronate 1-phosphate in the cytosol. UDP-D-glucuronate pyrophosphohydrolase (periplasm) (EC 3.6.1.45), no gene assigned.
- NADH + H+ + L-Sorbose -> NAD + D-Gulitol in the cytosol. L-sorbitol dehydrogenase (L-sorbose-producing) (EC 1.1.1.14), no gene assigned.
- Amylose <-> Glycogen in the cytosol. 1,4-alpha-glucan branching enzyme (EC 2.4.1.18), no gene assigned.
- Phosphate + H+ + Glycogen <-> Glucose-1-phosphate + glycogen(n-1) in the cytosol. cpd00155 phosphorylase (EC 2.4.1.1), no gene assigned.
- Phosphate + H+ + branching glycogen <-> Glucose-1-phosphate + glycogen(n-1)branch in the cytosol. glycogen phosphorylase (EC 2.4.1.1), no gene assigned.
- ADPglucose + glycogen(n-1) <-> ADP + Glycogen in the cytosol. glycogen synthase (ADPGlc) (EC 2.4.1.21), no gene assigned.
- Glycogen <-> branching glycogen in the cytosol. 1,4-alpha-glucan branching enzyme (glycogen -> bglycogen) (EC 2.4.1.18), no gene assigned.
- UDP-glucose + glycogen(n-1) <-> UDP + Glycogen in the cytosol. glycogen synthase (UDPGlc) (EC 2.4.1.11), no gene assigned.
- NADH + L-Glutamyl 5-phosphate <-> NAD + Phosphate + L-Glutamate5-semialdehyde in the cytosol. glutamate-5-semialdehyde dehydrogenase (EC 1.2.1.41), no gene assigned.
- ATP + CoA + H+ + hexacosanoate -> PPi + AMP + Hexacosanoyl-CoA in the cytosol. fatty-acid--CoA ligase (n-C26:0), peroxisomal (EC 6.2.1.3), no gene assigned.
- ATP + CoA + H+ + tetracosanoate -> PPi + AMP + Lignoceroyl-CoA in the cytosol. fatty-acid--CoA ligase (n-C24:0), peroxisomal (EC 6.2.1.3), no gene assigned.
- H2O + Octadecynoyl-ACP -> H+ + ACP + octadecynoate in the cytosol. fatty-acyl-ACP hydrolase (EC 3.1.2.14), no gene assigned.
- ATP + CoA + H+ + octadecynoate -> PPi + AMP + Octadecynoyl-CoA in the cytosol. fatty-acid--CoA ligase (octadecynoate) (EC 6.2.1.3), no gene assigned.
- H2O + trans-Hexacos-2-enoyl-CoA <-> (S)-3-Hydroxyhexacosyl-CoA in the cytosol. 3-hydroxyacyl-CoA dehydratase (3-hydroxyhexacosyl-CoA), peroxisomal (EC 4.2.1.17), no gene assigned.
- CoA + 3-Oxohexacosyl-CoA -> Acetyl-CoA + Lignoceroyl-CoA in the cytosol. acetyl-CoA acyltransferase (tetracosanoyl-CoA), peroxisomal (EC 2.3.1.16), no gene assigned.
- S + Dethiobiotin -> 2 H+ + BIOT in the cytosol. biotin synthase (EC 2.8.1.6), no gene assigned.
- GDP + GTP <-> Phosphate + H+ + GppppG in the cytosol. ATP adenylyltransferase (EC 2.7.7.53), no gene assigned.
- Phosphate + H+ + P1-(5'-adenosyl),P4-(5'-guanosyl) tetraphosphate -> ADP + GTP in the cytosol. ATP adenylyltransferase (EC 2.7.7.53), no gene assigned.
- AIR -> Phosphate + Glycolaldehyde + Toxopyrimidine in the cytosol. 4-amino-5-hydroxymethyl-2-methylpyrimidine synthetase, no gene assigned.
- S-Adenosyl-L-methionine + Cytosine -> S-Adenosyl-homocysteine + H+ + 5-Methylcytosine in the cytosol. cytosine 5-methyltransferase (EC 2.1.1.37), no gene assigned.
- 2,3-Dihydroxy-3-methylvalerate -> H2O + (R)-2-Oxo-3-methylpentanoate in the cytosol. dihydroxy-acid dehydratase (2,3-dihydroxy-3-methylpentanoate) (EC 4.2.1.9), no gene assigned.
- Starch <-> Dextrin in the cytosol. alpha-amylase (EC 3.2.1.1), no gene assigned.
- 2 H2O + Arabinan <-> 3 L-Arabinose in the cytosol. alpha-N-arabinofuranosidase (EC 3.2.1.55), no gene assigned.
- H2O + 1,4-beta-D-Xylan <-> Xylose in the cytosol. xylan 1,4-beta-xylosidase (EC 3.2.1.37), no gene assigned.
- ATP + CoA + Fatty acid (Iso-C16:1) -> PPi + AMP + Iso-C16:1 CoA in the cytosol. fatty-acid--CoA ligase (Iso-C16:1) (EC 6.2.1.3), no gene assigned.
- ATP + CoA + Fatty acid (Anteiso-C17:1) -> PPi + AMP + Anteiso-C17:1 CoA in the cytosol. fatty-acid--CoA ligase (anteiso-C17:1) (EC 6.2.1.3), no gene assigned.
- ATP + CoA + Fatty acid (Iso-C17:1) -> PPi + AMP + Iso-C17:1 CoA in the cytosol. fatty-acid--CoA ligase (Iso-C17:1) (EC 6.2.1.3), no gene assigned.
- H2O + CMP + H+ -> NH3 + UMP in the cytosol. dCMP deaminase (CMP) (EC 3.5.4.12), no gene assigned.
- NAD + GTP -> NADP + GDP in the cytosol. NAD kinase (GTP) (EC 2.7.1.23), no gene assigned.
- NAD + dGTP -> NADP + dGDP in the cytosol. NAD kinase (dGTP) (EC 2.7.1.23), no gene assigned.
- NAD + TTP -> NADP + dTDP in the cytosol. NAD kinase (dTTP) (EC 2.7.1.23), no gene assigned.
- H2O + ATP + Cbl <-> Phosphate + PPi + Calomide in the cytosol. cob(I)alamin adenosyltransferase (EC 2.5.1.17), no gene assigned.
- H2O + Phosphatidylglycerophosphate -> Phosphate + H+ + Phospatidylglycerol (Ecoli) in the cytosol. Phosphatidylglycerol phosphate phosphatase (Ecoli) (EC 3.1.3.27), no gene assigned.
- H+ + phosphatidylserine (Ecoli) -> CO2 + Phosphatidylethanolamine (Ecoli) in the cytosol. Phosphatidylserine decarboxylase (Ecoli) (EC 4.1.1.65), no gene assigned.
- 45 CDPglycerol + N-Acetyl-beta-D-mannosaminyl-1,4-N-acetyl-D- glucosaminyldiphosphoundecaprenol -> 45 CMP + Prenol-45n teichoic acid in the cytosol. CDP-glycerol:poly(glycerophosphate) glycerophosphotransferase (EC 2.7.8.12), no gene assigned.
- 45 UDP-glucose + Prenol-45n teichoic acid -> 45 UDP + Prenol-45n teichoic acid-glucose substituted in the cytosol. Poly(glycerol-phosphate) alpha-glucosyltransferase (EC 2.4.1.52), no gene assigned.
- Prenol-45n teichoic acid + Peptidoglycan polymer (n-1 subunits) -> Undecaprenylphosphate + glycerol teichoic acid (n=45), linked, unsubstituted in the cytosol. Teichoic acid (unsubstituted) export (EC 3.6.3.40), no gene assigned.
- Prenol-45n teichoic acid-alanine substituted + Peptidoglycan polymer (n-1 subunits) -> Undecaprenylphosphate + glycerol teichoic acid (n=45), linked, D-ala substituted in the cytosol. Teichoic acid (D-alanine substituted) export (EC 3.6.3.40), no gene assigned.
- CO2 + Diisoheptadecanoylphosphatidylethanolamine -> 2 H+ + Diisoheptadecanoylphosphatidylserine in the cytosol. isoheptadecanoyl-phosphatidylserine decarboxylase (EC 4.1.1.65), no gene assigned.
- CO2 + Dianteisoheptadecanoylphosphatidylethanolamine -> 2 H+ + Dianteisoheptadecanoylphosphatidylserine in the cytosol. anteisoheptadecanoyl-phosphatidylserine decarboxylase (EC 4.1.1.65), no gene assigned.
- CO2 + Diisotetradecanoylphosphatidylethanolamine -> 2 H+ + Diisotetradecanoylphosphatidylserine in the cytosol. isotetradecanoyl-phosphatidylserine decarboxylase (EC 4.1.1.65), no gene assigned.
- CO2 + Diisopentadecanoylphosphatidylethanolamine -> 2 H+ + Diisopentadecanoylphosphatidylserine in the cytosol. isopentadecanoyl-phosphatidylserine decarboxylase (EC 4.1.1.65), no gene assigned.
- CO2 + Dianteisopentadecanoylphosphatidylethanolamine -> 2 H+ + Dianteisopentadecanoylphosphatidylserine in the cytosol. anteisopentadecanoyl-phosphatidylserine decarboxylase (EC 4.1.1.65), no gene assigned.
- CO2 + Diisohexadecanoylphosphatidylethanolamine -> 2 H+ + Diisohexadecanoylphosphatidylserine in the cytosol. isohexadecanoyl-phosphatidylserine decarboxylase (EC 4.1.1.65), no gene assigned.
- ATP + 1,2-Diisoheptadecanoyl-sn-glycerol -> ADP + 1,2-diisoheptadecanoyl-sn-glycerol 3-phosphate in the cytosol. isoheptadecanoyl-Diacylglycerol kinase (EC 2.7.1.107), no gene assigned.
- ATP + 1,2-Dianteisoheptadecanoyl-sn-glycerol -> ADP + 1,2-dianteisoheptadecanoyl-sn-glycerol 3-phosphate in the cytosol. anteisoheptadecanoyl-Diacylglycerol kinase (EC 2.7.1.107), no gene assigned.
- ATP + 1,2-Diisotetradecanoyl-sn-glycerol -> ADP + 1,2-diisotetradecanoyl-sn-glycerol 3-phosphate in the cytosol. isotetradecanoyl-Diacylglycerol kinase (EC 2.7.1.107), no gene assigned.
- ATP + 1,2-Diisopentadecanoyl-sn-glycerol -> ADP + 1,2-diisopentadecanoyl-sn-glycerol 3-phosphate in the cytosol. isopentadecanoyl-Diacylglycerol kinase (EC 2.7.1.107), no gene assigned.
- ATP + 1,2-Dianteisopentadecanoyl-sn-glycerol -> ADP + 1,2-dianteisopentadecanoyl-sn-glycerol 3-phosphate in the cytosol. anteisopentadecanoyl-Diacylglycerol kinase (EC 2.7.1.107), no gene assigned.
- ATP + 1,2-Diisohexadecanoyl-sn-glycerol -> ADP + 1,2-diisohexadecanoyl-sn-glycerol 3-phosphate in the cytosol. isohexadecanoyl-Diacylglycerol kinase (EC 2.7.1.107), no gene assigned.
- 24 CDPglycerol + Diglucosyl-1,2 dipalmitoylglycerol -> 24 CMP + Palmitoyllipoteichoic acid (n=24), linked, unsubstituted in the cytosol. palmitoyl-lipoteichoic acid synthesis (n=24), linked, unsubstituted (EC 2.7.8.12), no gene assigned.
- 24 UDP-glucose + Palmitoyllipoteichoic acid (n=24), linked, unsubstituted -> 24 UDP + Palmitoyllipoteichoic acid (n=24), linked, glucose substituted in the cytosol. palmitoyl-lipoteichoic acid synthesis (n=24), linked, glucose substituted (EC 2.4.1.52), no gene assigned.
- 24 CDPglycerol + Diglucosyl-1,2 dimyristoylglycerol -> 24 CMP + Myristoyllipoteichoic acid (n=24), linked, unsubstituted in the cytosol. myristoyl-lipoteichoic acid synthesis (n=24), linked, unsubstituted (EC 2.7.8.12), no gene assigned.
- 24 UDP-glucose + Myristoyllipoteichoic acid (n=24), linked, unsubstituted -> 24 UDP + Myristoyllipoteichoic acid (n=24), linked, glucose substituted in the cytosol. myristoyl-lipoteichoic acid synthesis (n=24), linked, glucose substituted (EC 2.4.1.52), no gene assigned.
- 24 CDPglycerol + Diglucosyl-1,2 distearoylglycerol -> 24 CMP + Stearoyllipoteichoic acid (n=24), linked, unsubstituted in the cytosol. stearoyl-lipoteichoic acid synthesis (n=24), linked, unsubstituted (EC 2.7.8.12), no gene assigned.
- 24 UDP-glucose + Stearoyllipoteichoic acid (n=24), linked, unsubstituted -> 24 UDP + Stearoyllipoteichoic acid (n=24), linked, glucose substituted in the cytosol. stearoyl-lipoteichoic acid synthesis (n=24), linked, glucose substituted (EC 2.4.1.52), no gene assigned.
- 24 CDPglycerol + Diglucosyl-1,2 diisoheptadecanoylglycerol -> 24 CMP + Isoheptadecanoyllipoteichoic acid (n=24), linked, unsubstituted in the cytosol. isoheptadecanoyl-lipoteichoic acid synthesis (n=24), linked, unsubstituted (EC 2.7.8.12), no gene assigned.
- 24 UDP-glucose + Isoheptadecanoyllipoteichoic acid (n=24), linked, unsubstituted -> 24 UDP + Isoheptadecanoyllipoteichoic acid (n=24), linked, glucose substituted in the cytosol. isoheptadecanoyl-lipoteichoic acid synthesis (n=24), linked, glucose substituted (EC 2.4.1.52), no gene assigned.
- 24 CDPglycerol + Diglucosyl-1,2 dianteisoheptadecanoylglycerol -> 24 CMP + Anteisoheptadecanoyllipoteichoic acid (n=24), linked, unsubstituted in the cytosol. anteisoheptadecanoyl-lipoteichoic acid synthesis (n=24), linked, unsubstituted (EC 2.7.8.12), no gene assigned.
- 24 UDP-glucose + Anteisoheptadecanoyllipoteichoic acid (n=24), linked, unsubstituted -> 24 UDP + Anteisoheptadecanoyllipoteichoic acid (n=24), linked, glucose substituted in the cytosol. anteisoheptadecanoyl-lipoteichoic acid synthesis (n=24), linked, glucose substituted (EC 2.4.1.52), no gene assigned.
- 24 CDPglycerol + Diglucosyl-1,2 diisotetradecanoylglycerol -> 24 CMP + Isotetradecanoyllipoteichoic acid (n=24), linked, unsubstituted in the cytosol. isotetradecanoyl-lipoteichoic acid synthesis (n=24), linked, unsubstituted (EC 2.7.8.12), no gene assigned.
- 24 UDP-glucose + Isotetradecanoyllipoteichoic acid (n=24), linked, unsubstituted -> 24 UDP + Isotetradecanoyllipoteichoic acid (n=24), linked, glucose substituted in the cytosol. isotetradecanoyl-lipoteichoic acid synthesis (n=24), linked, glucose substituted (EC 2.4.1.52), no gene assigned.
- 24 CDPglycerol + Diglucosyl-1,2 diisopentadecanoylglycerol -> 24 CMP + Isopentadecanoyllipoteichoic acid (n=24), linked, unsubstituted in the cytosol. isopentadecanoyl-lipoteichoic acid synthesis (n=24), linked, unsubstituted (EC 2.7.8.12), no gene assigned.
- 24 UDP-glucose + Isopentadecanoyllipoteichoic acid (n=24), linked, unsubstituted -> 24 UDP + Isopentadecanoyllipoteichoic acid (n=24), linked, glucose substituted in the cytosol. isopentadecanoyl-lipoteichoic acid synthesis (n=24), linked, glucose substituted (EC 2.4.1.52), no gene assigned.
- 24 CDPglycerol + Diglucosyl-1,2 dianteisopentadecanoylglycerol -> 24 CMP + Anteisopentadecanoyllipoteichoic acid (n=24), linked, unsubstituted in the cytosol. anteisopentadecanoyl-lipoteichoic acid synthesis (n=24), linked, unsubstituted (EC 2.7.8.12), no gene assigned.
- 24 UDP-glucose + Anteisopentadecanoyllipoteichoic acid (n=24), linked, unsubstituted -> 24 UDP + Anteisopentadecanoyllipoteichoic acid (n=24), linked, glucose substituted in the cytosol. anteisopentadecanoyl-lipoteichoic acid synthesis (n=24), linked, glucose substituted (EC 2.4.1.52), no gene assigned.
- 24 CDPglycerol + Diglucosyl-1,2 diisohexadecanoylglycerol -> 24 CMP + Isohexadecanoyllipoteichoic acid (n=24), linked, unsubstituted in the cytosol. isohexadecanoyl-lipoteichoic acid synthesis (n=24), linked, unsubstituted (EC 2.7.8.12), no gene assigned.
- 24 UDP-glucose + Isohexadecanoyllipoteichoic acid (n=24), linked, unsubstituted -> 24 UDP + Isohexadecanoyllipoteichoic acid (n=24), linked, glucose substituted in the cytosol. isohexadecanoyl-lipoteichoic acid synthesis (n=24), linked, glucose substituted (EC 2.4.1.52), no gene assigned.
- ATP + CoA + H+ + fa1 -> PPi + AMP + Iso-C14:0 CoA in the cytosol. fatty-acid--CoA ligase (Iso-C14:0) (EC 6.2.1.3), no gene assigned.
- ATP + CoA + H+ + fa4 -> PPi + AMP + Anteiso-C15:0 CoA in the cytosol. fatty-acid--CoA ligase (anteiso-C15:0) (EC 6.2.1.3), no gene assigned.
- ATP + CoA + H+ + fa3 -> PPi + AMP + Iso-C15:0 CoA in the cytosol. fatty-acid--CoA ligase (Iso-C15:0) (EC 6.2.1.3), no gene assigned.
- ATP + CoA + H+ + fa6 -> PPi + AMP + Iso-C16:0 CoA in the cytosol. fatty-acid--CoA ligase (Iso-C16:0) (EC 6.2.1.3), no gene assigned.
- ATP + CoA + H+ + fa12 -> PPi + AMP + Anteiso-C17:0 CoA in the cytosol. fatty-acid--CoA ligase (anteiso-C17:0) (EC 6.2.1.3), no gene assigned.
- ATP + CoA + H+ + fa11 -> PPi + AMP + Iso-C17:0 CoA in the cytosol. fatty-acid--CoA ligase (Iso-C17:0) (EC 6.2.1.3), no gene assigned.
- S-Adenosyl-L-methionine + tRNA guanine -> S-Adenosyl-homocysteine + H+ + tRNA containing N1-methylguanine in the cytosol. S-Adenosyl-L-methionine:tRNA (guanine-N1-)-methyltransferase (EC 2.1.1.31), no gene assigned.
- S-Adenosyl-L-methionine + tRNA guanine -> S-Adenosyl-homocysteine + tRNA containing N7-methylguanine in the cytosol. S-Adenosyl-L-methionine:tRNA (guanine-N7-)-methyltransferase (EC 2.1.1.33), no gene assigned.
- S-Adenosyl-L-methionine + tRNA guanine -> S-Adenosyl-homocysteine + H+ + tRNA containing 2'-O-methylguanosine in the cytosol. S-Adenosyl-L-methionine:tRNA (guanosine-2'-O-)-methyltransferase (EC 2.1.1.34), no gene assigned.
- Fe2+ + Protoporphyrin <-> Heme + 2 H+ in the cytosol. ferrochelatase, no gene assigned.
- PPi + AICAR <-> PRPP + C04051 in the cytosol. adenine phosphoribosyltransferase (EC 2.4.2.7), no gene assigned.
- H2O + Crotonyl-CoA <-> 3-Hydroxybutyryl-CoA in the cytosol. 3-Hydroxybutyryl-CoA-hydratase, no gene assigned.
- NAD + 3-Hydroxybutyryl-CoA <-> NADH + H+ + Acetoacetyl-CoA in the cytosol. 3-Hydroxybutyryl-CoA-reductase, no gene assigned.
- NADP + H+ + ferrodoxin (reduced form 4:2) <-> NADPH + ferrodoxin (oxidized form 4:2) in the cytosol. ferredoxin-NADP reductase (EC 1.18.1.2), no gene assigned.
- D-Lactate + Menaquinone 7 -> Pyruvate + mql7 in the cytosol. D-lactate dehydrogenase (EC 1.1.2.4), no gene assigned.
- D-Lactate + methylmenaquinone 7 -> Pyruvate + methymenaquinol 7 in the cytosol. D-lactate dehydrogenase (EC 1.1.2.4), no gene assigned.
- L-Lactate + Menaquinone 7 -> Pyruvate + mql7 in the cytosol. L-Lactate dehydrogenase (menaquinone-7) (EC 1.1.2.3), no gene assigned.
- L-Lactate + methylmenaquinone 7 -> Pyruvate + methymenaquinol 7 in the cytosol. L-Lactate dehydrogenase (methylmenaquinone-7) (EC 1.1.2.3), no gene assigned.
- L-Proline + Ubiquinone-8 -> H+ + 1-Pyrroline-5-carboxylate + Ubiquinol-8 in the cytosol. proline oxidase (EC 1.5.1.2), no gene assigned.
- 4-Aminobutanal + 1,3-Propanediamine + FADH2 -> H2O + FAD + Spermidine in the cytosol. Spermidine dehydrogenase, no gene assigned.
- 2 Undecaprenyl-diphospho-N-acetylmuramoyl--N-acetylglucosamine-L-ala-D-glu-meso-2-6-diaminopimeloyl-D-ala-D-ala -> 2 H+ + 2 Bactoprenyl diphosphate + two linked disacharide pentapeptide murein units (uncrosslinked, middle of chain) in the cytosol. Peptidoglycan subunit synthesis, no gene assigned.
- ATP + tRNA uridine + C15812 <-> PPi + AMP + C15811 + tRNA containing s2U in the cytosol. [enzyme]-S-sulfanylcysteine:tRNA-uridine sulfurtransferase(ATP-hydrolysing) (EC 2.8.1.4), no gene assigned.
- ATP + Protein tyrosine -> ADP + Protein tyrosine phosphate in the cytosol. ATP:[protein]-L-tyrosine O-phosphotransferase (receptor-type) (EC 2.7.10.1, 2.7.10.2, 2.7.12.1, 2.7.12.2), no gene assigned.
- H2O + Protein tyrosine phosphate -> Phosphate + H+ + Protein tyrosine in the cytosol. Protein-tyrosine-phosphate phosphohydrolase (EC 3.1.3.48), no gene assigned.